Fatty acid elongation - Phaeoacremonium minimum
KEGG pathway tmn00062
Organism: Phaeoacremonium minimum (Eukaryotes > Fungi > Ascomycetes > Sordariomycetes)
Genes are placed on KEGG's reference pathway by orthology. The organism may not use every step.
Class: Metabolism > Lipid metabolism

[Reactions]
  (3S)-3-Hydroxyacyl-CoA <=> trans-2,3-Dehydroacyl-CoA. (3S)-3-Hydroxyacyl-CoA <=> trans-2,3-Dehydroacyl-CoA + H2O (R02685, EC 4.2.1.17). Catalysed by enoyl-CoA hydratase: UCRPA7_2237.
  trans-2,3-Dehydroacyl-CoA => Acyl-CoA. Acyl-CoA + NADP+ <=> trans-2,3-Dehydroacyl-CoA + NADPH + H+ (R07162, EC 1.3.1.38). Catalysed by mitochondrial enoyl-[acyl-carrier protein] reductase / trans-2-enoyl-CoA reductase: UCRPA7_4880.
  (S)-Hydroxyhexanoyl-CoA <=> trans-Hex-2-enoyl-CoA. (S)-Hydroxyhexanoyl-CoA <=> trans-Hex-2-enoyl-CoA + H2O (R04749, EC 4.2.1.17). Catalysed by enoyl-CoA hydratase: UCRPA7_2237.
  trans-Hex-2-enoyl-CoA => Hexanoyl-CoA. trans-Hex-2-enoyl-CoA + NADPH + H+ <=> Hexanoyl-CoA + NADP+ (R06985, EC 1.3.1.38). Catalysed by mitochondrial enoyl-[acyl-carrier protein] reductase / trans-2-enoyl-CoA reductase: UCRPA7_4880.
  (S)-3-Hydroxyoctanoyl-CoA <=> trans-Oct-2-enoyl-CoA. (S)-3-Hydroxyoctanoyl-CoA <=> trans-Oct-2-enoyl-CoA + H2O (R04746, EC 4.2.1.17). Catalysed by enoyl-CoA hydratase: UCRPA7_2237.
  trans-Oct-2-enoyl-CoA => Octanoyl-CoA. Octanoyl-CoA + NADP+ <=> trans-Oct-2-enoyl-CoA + NADPH + H+ (R03776, EC 1.3.1.38). Catalysed by mitochondrial enoyl-[acyl-carrier protein] reductase / trans-2-enoyl-CoA reductase: UCRPA7_4880.
  (S)-Hydroxydecanoyl-CoA <=> trans-Dec-2-enoyl-CoA. (S)-Hydroxydecanoyl-CoA <=> trans-Dec-2-enoyl-CoA + H2O (R04744, EC 4.2.1.17). Catalysed by enoyl-CoA hydratase: UCRPA7_2237.
  trans-Dec-2-enoyl-CoA => Decanoyl-CoA. Decanoyl-CoA + NADP+ <=> trans-Dec-2-enoyl-CoA + NADPH + H+ (R04753, EC 1.3.1.38). Catalysed by mitochondrial enoyl-[acyl-carrier protein] reductase / trans-2-enoyl-CoA reductase: UCRPA7_4880.
  (S)-3-Hydroxydodecanoyl-CoA <=> 2-trans-Dodecenoyl-CoA. (S)-3-Hydroxydodecanoyl-CoA <=> 2-trans-Dodecenoyl-CoA + H2O (R04170, EC 4.2.1.17). Catalysed by enoyl-CoA hydratase: UCRPA7_2237.
  2-trans-Dodecenoyl-CoA => Lauroyl-CoA. Lauroyl-CoA + NADP+ <=> 2-trans-Dodecenoyl-CoA + NADPH + H+ (R03856, EC 1.3.1.38). Catalysed by mitochondrial enoyl-[acyl-carrier protein] reductase / trans-2-enoyl-CoA reductase: UCRPA7_4880.
  (S)-3-Hydroxytetradecanoyl-CoA <=> trans-Tetradec-2-enoyl-CoA. (S)-3-Hydroxytetradecanoyl-CoA <=> trans-Tetradec-2-enoyl-CoA + H2O (R04740, EC 4.2.1.17). Catalysed by enoyl-CoA hydratase: UCRPA7_2237.
  trans-Tetradec-2-enoyl-CoA => Tetradecanoyl-CoA. Tetradecanoyl-CoA + NADP+ <=> trans-Tetradec-2-enoyl-CoA + NADPH + H+ (R03989, EC 1.3.1.38). Catalysed by mitochondrial enoyl-[acyl-carrier protein] reductase / trans-2-enoyl-CoA reductase: UCRPA7_4880.
  (S)-3-Hydroxyhexadecanoyl-CoA <=> trans-Hexadec-2-enoyl-CoA. (S)-3-Hydroxyhexadecanoyl-CoA <=> trans-Hexadec-2-enoyl-CoA + H2O (R04738, EC 4.2.1.17). Catalysed by enoyl-CoA hydratase: UCRPA7_2237.
  trans-Hexadec-2-enoyl-CoA => Palmitoyl-CoA. Palmitoyl-CoA + NADP+ <=> trans-Hexadec-2-enoyl-CoA + NADPH + H+ (R01278, EC 1.3.1.38). Catalysed by mitochondrial enoyl-[acyl-carrier protein] reductase / trans-2-enoyl-CoA reductase: UCRPA7_4880.
  Palmitoyl-CoA => Hexadecanoic acid. Palmitoyl-CoA + H2O <=> CoA + Hexadecanoic acid (R01274, EC 3.1.2.22). Catalysed by palmitoyl-protein thioesterase: UCRPA7_3329.
  Malonyl-CoA + Very-long-chain acyl-CoA => Very-long-chain 3-oxoacyl-CoA. Very-long-chain acyl-CoA + Malonyl-CoA <=> Very-long-chain 3-oxoacyl-CoA + CO2 + CoA (R10825, EC 2.3.1.199). Catalysed by fatty acid elongase 3: UCRPA7_3775, UCRPA7_4209, UCRPA7_5833.
  Very-long-chain 3-oxoacyl-CoA => Very-long-chain (3R)-3-hydroxyacyl-CoA. Very-long-chain (3R)-3-hydroxyacyl-CoA + NADP+ <=> Very-long-chain 3-oxoacyl-CoA + NADPH + H+ (R10826, EC 1.1.1.330). Catalysed by 17beta-estradiol 17-dehydrogenase / very-long-chain 3-oxoacyl-CoA reductase: UCRPA7_1612, UCRPA7_52, UCRPA7_6615, UCRPA7_7788.
  Very-long-chain (3R)-3-hydroxyacyl-CoA => Very-long-chain trans-2,3-dehydroacyl-CoA. Very-long-chain (3R)-3-hydroxyacyl-CoA <=> Very-long-chain trans-2,3-dehydroacyl-CoA + H2O (R10827, EC 4.2.1.134). Catalysed by very-long-chain (3R)-3-hydroxyacyl-CoA dehydratase: UCRPA7_2257.
  Very-long-chain trans-2,3-dehydroacyl-CoA => Long-chain acyl-CoA. Very-long-chain acyl-CoA + NADP+ <=> Very-long-chain trans-2,3-dehydroacyl-CoA + NADPH + H+ (R10828, EC 1.3.1.93). Catalysed by very-long-chain enoyl-CoA reductase: UCRPA7_5124.

[Modules complete in this genome]
  Fatty acid elongation in endoplasmic reticulum (M00415)
